Organism: Homo sapiens
Evidence: text mining, prediction, high-throughput screens or automatic expansion of pathway diagrams; not curated as such by hand

Text-mined or predicted regulation:
E2F1 (Transcription factor E2F1) regulates transcription of [this gene product] [PAZAR, DoRothEA confidence D; PMID 21310950]
Transcription factors without a cited paper, each regulates transcription of [this gene product]: CEBPA [HOCOMOCO, PAZAR, DoRothEA confidence C]; CTCF, HNF4A, PRDM14 [PAZAR, DoRothEA confidence D]

Target: PLA2G5
Identifier: P39877
Protein name: Phospholipase A2 group V